A KEGG organism pathway
Organism: Prevotella intermedia (Prokaryotes > Bacteria > Bacteroidota > Prevotella)
The steps and any description are KEGG's general ones. This genome's genes are matched to them by orthology.

## Genes
- mfd (PIN17_A1986): transcription-repair coupling factor [K03723; EC 5.6.2.4]
- uvrA_1 (PIN17_A1486): excinuclease ABC, A subunit [K03701]
- uvrA_2 (PIN17_A1743): excinuclease ABC, A subunit [K03701]
- uvrB (PIN17_A1504): excinuclease ABC, B subunit [K03702]
- uvrC (PIN17_A0525): excinuclease ABC, C subunit [K03703]
- PIN17_0083: UvrD/REP helicase N-terminal domain protein [K03657; EC 5.6.2.4]
- PIN17_A0811: hypothetical protein [K03657; EC 5.6.2.4]
- polA (PIN17_A0530): DNA-directed DNA polymerase [K02335; EC 2.7.7.7]
- PIN17_A1373: NAD-dependent DNA ligase domain protein [K01972; EC 6.5.1.2]

The pathway described above: Nucleotide excision repair - Prevotella intermedia
KEGG pathway pit03420
Class: Genetic Information Processing > Replication and repair

Nucleotide excision repair (NER) is a mechanism to recognize and repair bulky DNA damage caused by compounds, environmental carcinogens, and exposure to UV-light. In humans hereditary defects in the NER pathway are linked to at least three diseases: xeroderma pigmentosum (XP), Cockayne syndrome (CS), and trichothiodystrophy (TTD). The repair of damaged DNA involves at least 30 polypeptides within two different sub-pathways of NER known as transcription-coupled repair (TCR-NER) and global genome repair (GGR-NER). TCR refers to the expedited repair of lesions located in the actively transcribed strand of genes by RNA polymerase II (RNAP II). In GGR-NER the first step of damage recognition involves XPC-hHR23B complex together with XPE complex (in prokaryotes, uvrAB complex). The following steps of GGR-NER and TCR-NER are similar.
